S-adenosylmethioninamine biosynthesis in Zymoseptoria brevis

Class: Amine and polyamine biosynthesis. Proteins placed by automatic annotation (unreviewed entries).

Other members. Genes: TI39_contig4102g00009 (A0A0F4GDU0)
